# Cell division > mitochondrion/peroxisome binary fission > mitochondrion fission > mitochondrial fission factor (NETWORK/ELM1)

Organism: Spirodela polyrhiza
Source: MapMan bin assignment (MapMan store resource 545)

Genes assigned to this bin (1):
- spipo7g0036600

Identifier: 13.6.5.1
Parent bin: Cell division > mitochondrion/peroxisome binary fission > mitochondrion fission
